Menaquinone biosynthesis in Lactococcus allomyrinae

Class: Quinol/quinone metabolism. Proteins placed by automatic annotation (unreviewed entries).

Sub-pathway: menaquinol from 1,4-dihydroxy-2-naphthoate
Step 2 of 2: demethylmenaquinone methyltransferase (EC 2.1.1.163). Genes: menG (D7I46_06195, A0A387BA37)
  a 2-demethylmenaquinol + S-adenosyl-L-methionine = a menaquinol + S-adenosyl-L-homocysteine + H(+) [RHEA:42640]

Not placed at a step:
Member: o-succinylbenzoate--CoA ligase (EC 6.2.1.26). Genes: menE (D7I46_01635, A0A387BE72)
  2-succinylbenzoate + ATP + CoA = 2-succinylbenzoyl-CoA + AMP + diphosphate [RHEA:17009]
Member: 2-succinyl-5-enolpyruvyl-6-hydroxy-3-cyclohexene-1-carboxylic-acid synthase (EC 2.2.1.9). Genes: menD (D7I46_01650, A0A387BCY8)
  isochorismate + 2-oxoglutarate + H(+) = 5-enolpyruvoyl-6-hydroxy-2-succinyl-cyclohex-3-ene-1-carboxylate + CO2 [RHEA:25593]
Member: 2-succinyl-6-hydroxy-2,4-cyclohexadiene-1-carboxylate synthase (EC 4.2.99.20). Genes: menH (D7I46_01645, A0A387BN00)
  5-enolpyruvoyl-6-hydroxy-2-succinyl-cyclohex-3-ene-1-carboxylate = (1R,6R)-6-hydroxy-2-succinyl-cyclohexa-2,4-diene-1-carboxylate + pyruvate [RHEA:25597]
Member: 1,4-dihydroxy-2-naphthoyl-CoA synthase (EC 4.1.3.36). Genes: menB (D7I46_01640, A0A387BGB9)
  2-succinylbenzoyl-CoA + H(+) = 1,4-dihydroxy-2-naphthoyl-CoA + H2O [RHEA:26562]
Other members. Genes: menC (D7I46_01630, A0A387BBU0), D7I46_10990 (A0A387BH95), D7I46_05000 (A0A387BHA7)
